A KEGG organism pathway
Organism: Wukongibacter sp. M2B1 (Prokaryotes > Bacteria > Clostridia > Wukongibacter)
Genes are placed on KEGG's reference pathway by orthology. The organism may not use every step.
Only part of this genome's gene assignments is listed here.

Genes
* rplK (R9X45_25135): large subunit ribosomal protein L11 [K02867]
* rplN (R9X45_25025): large subunit ribosomal protein L14 [K02874]
* rplP (R9X45_25040): large subunit ribosomal protein L16 [K02878]
* rpmG (R9X45_25150): large subunit ribosomal protein L33 [K02913]
* rpmJ (R9X45_24950): large subunit ribosomal protein L36 [K02919]
* rpsL (R9X45_25100): small subunit ribosomal protein S12 [K02950]
* rpsS (R9X45_25055): small subunit ribosomal protein S19 [K02965]
* rpsG (R9X45_25095): small subunit ribosomal protein S7 [K02992]
* rpsH (R9X45_25005): small subunit ribosomal protein S8 [K02994]
* rpsI (R9X45_24895): small subunit ribosomal protein S9 [K02996]

This pathway is Ribosome - Wukongibacter sp. M2B1.
KEGG pathway wuk03010
Class: Genetic Information Processing > Translation
